# Glycolysis / Gluconeogenesis - Candidatus Micrarchaeum sp. A_DKE
KEGG pathway miy00010
Organism: Candidatus Micrarchaeum sp. A_DKE (Prokaryotes > Archaea > Microcaldota > Micrarchaeum)
Derived from the reference map by orthology, which does not show that the pathway is active here.
Class: Metabolism > Carbohydrate metabolism

Glycolysis is the process of converting glucose into pyruvate and generating small amounts of ATP (energy) and NADH (reducing power). It is a central pathway that produces important precursor metabolites: six-carbon compounds of glucose-6P and fructose-6P and three-carbon compounds of glycerone-P, glyceraldehyde-3P, glycerate-3P, phosphoenolpyruvate, and pyruvate. Acetyl-CoA, another important precursor metabolite, is produced by oxidative decarboxylation of pyruvate. When the enzyme genes of this pathway are examined in completely sequenced genomes, the reaction steps of three-carbon compounds from glycerone-P to pyruvate form a conserved core module, which is found in almost all organisms and which sometimes contains operon structures in bacterial genomes. Gluconeogenesis is a synthesis pathway of glucose from noncarbohydrate precursors. It is essentially a reversal of glycolysis with minor variations of alternative paths.

[Pyruvate oxidation, pyruvate => acetyl-CoA (module M00307, complete in this genome)]
1) Pyruvate + Thiamin diphosphate => 2-(alpha-Hydroxyethyl)thiamine diphosphate. Pyruvate + Thiamin diphosphate <=> 2-(alpha-Hydroxyethyl)thiamine diphosphate + CO2 (R00014, EC 1.2.4.1). Catalysed by pyruvate dehydrogenase E1 component subunit alpha: Micr_00700; pyruvate dehydrogenase E1 component subunit beta: Micr_00701.
2) 2-(alpha-Hydroxyethyl)thiamine diphosphate + Enzyme N6-(lipoyl)lysine <=> [Dihydrolipoyllysine-residue acetyltransferase] S-acetyldihydrolipoyllysine + Thiamin diphosphate (R03270, EC 1.2.4.1). Catalysed by pyruvate dehydrogenase E1 component subunit alpha: Micr_00700; pyruvate dehydrogenase E1 component subunit beta: Micr_00701.
3) [Dihydrolipoyllysine-residue acetyltransferase] S-acetyldihydrolipoyllysine <=> Acetyl-CoA + Enzyme N6-(dihydrolipoyl)lysine. Acetyl-CoA + Enzyme N6-(dihydrolipoyl)lysine <=> CoA + [Dihydrolipoyllysine-residue acetyltransferase] S-acetyldihydrolipoyllysine (R02569, EC 2.3.1.12). Catalysed by pyruvate dehydrogenase E2 component (dihydrolipoyllysine-residue acetyltransferase): Micr_00702.
* Alternative to steps 1-3: Pyruvate => Acetyl-CoA. Pyruvate + CoA + NAD+ <=> Acetyl-CoA + CO2 + NADH + H+ (R00209, EC 1.2.1.104). Catalysed by pyruvate dehydrogenase E1 component subunit alpha: Micr_00700; pyruvate dehydrogenase E1 component subunit beta: Micr_00701; dihydrolipoyl dehydrogenase: lpdA_4 (Micr_00703); pyruvate dehydrogenase E2 component (dihydrolipoyllysine-residue acetyltransferase): Micr_00702. Alternatively: 2 Reduced ferredoxin + Acetyl-CoA + CO2 + 2 H+ <=> 2 Oxidized ferredoxin + Pyruvate + CoA (R01196, EC 1.2.7.11). Catalysed by 2-oxoglutarate/2-oxoacid ferredoxin oxidoreductase subunit alpha: korA_3 (Micr_00474); 2-oxoglutarate/2-oxoacid ferredoxin oxidoreductase subunit beta: korB_3 (Micr_00473).
4) Enzyme N6-(dihydrolipoyl)lysine <=> Enzyme N6-(lipoyl)lysine. Enzyme N6-(dihydrolipoyl)lysine + NAD+ <=> Enzyme N6-(lipoyl)lysine + NADH + H+ (R07618, EC 1.8.1.4). Catalysed by dihydrolipoyl dehydrogenase: lpdA_4.

[Further reactions]
* 3-Phospho-D-glycerate <=> 2-Phospho-D-glycerate. 2-Phospho-D-glycerate <=> 3-Phospho-D-glycerate (R01518, EC 5.4.2.11). Catalysed by 2,3-bisphosphoglycerate-dependent phosphoglycerate mutase: Micr_00540.
* Pyruvate <=> Phosphoenolpyruvate. ATP + Pyruvate + H2O <=> AMP + Phosphoenolpyruvate + Orthophosphate (R00199, EC 2.7.9.2). Catalysed by pyruvate, water dikinase: ppsA_2 (Micr_00805).
* Acetyl-CoA => Acetate. ATP + Acetate + CoA <=> ADP + Acetyl-CoA + Orthophosphate (R00229, EC 6.2.1.13). Catalysed by acetate---CoA ligase (ADP-forming) subunit alpha: Micr_00998; acetate---CoA ligase (ADP-forming) subunit beta: Micr_00997.
* D-Glucose 1-phosphate => alpha-D-Glucose. D-Glucose 1-phosphate + H2O <=> alpha-D-Glucose + Orthophosphate (R00947, EC 3.1.3.10). Catalysed by glucose-1-phosphatase: Micr_00016.

[Compounds on the reference map, across all species]
Pyruvate; Acetyl-CoA; D-Glucose; Acetate; Oxaloacetate; Thiamin diphosphate; Phosphoenolpyruvate; Acetaldehyde; D-Fructose 6-phosphate; D-Glucose 1-phosphate; Glycerone phosphate; D-Glyceraldehyde 3-phosphate; (S)-Lactate; 3-Phospho-D-glycerate; beta-D-Glucose; 3-Phospho-D-glyceroyl phosphate; alpha-D-Glucose; D-Fructose 1,6-bisphosphate; Ethanol; 2-Phospho-D-glycerate; alpha-D-Glucose 6-phosphate; 2,3-Bisphospho-D-glycerate; beta-D-Glucose 6-phosphate; Salicin; 2-(alpha-Hydroxyethyl)thiamine diphosphate; Arbutin; Arbutin 6-phosphate; Salicin 6-phosphate; Enzyme N6-(lipoyl)lysine; Enzyme N6-(dihydrolipoyl)lysine; [Dihydrolipoyllysine-residue acetyltransferase] S-acetyldihydrolipoyllysine

[Modules complete in this genome]
* Pyruvate oxidation, pyruvate => acetyl-CoA (M00307)

[Related pathways]
* Citrate cycle (TCA cycle); Pentose phosphate pathway; Pyruvate metabolism; Propanoate metabolism
